3-dehydroquinate biosynthesis II (archaea) in Chlorella ohadii
Subsystem of Chlorella Ohadii GEM (fayazsoleymani/c_ohadii_GEM), a genome-scale metabolic model of Chlorella ohadii. It holds 3 reactions and 2 genes.

1. homoserine kinase, EC 2.7.1.39
   ATP + L-homoserine -> H+ + ADP + O-phospho-L-homoserine  (chloroplast)
   Genes: KAI7840387.1
   KEGG R01771

2. 1-18:3-2-18:3-digalactosyldiacylglycerol synthase;1-18:3-2-18:2-digalactosyldiacylglycerol desaturase, EC 1.14.19.35
   1-18:3-2-18:2-digalactosyldiacylglycerol + 2 Reduced-ferredoxins + 2 H+ + oxygen -> 1-18:3-2-18:3-digalactosyldiacylglycerol + 2 Oxidized-ferredoxins + 2 H2O  (thylakoidPlastid)
   Genes: KAI7841385.1

3. tRXN_DIVINYLCHLOROPHYLLIDE-A_en_mi
   3,8-divinyl chlorophyllide a [endoplasmicReticulum] -> 3,8-divinyl chlorophyllide a [mitochondrion]

Genes: KAI7840387.1, KAI7841385.1